A KEGG organism pathway
Organism: Oenococcus alcoholitolerans (Prokaryotes > Bacteria > Bacilli > Oenococcus)
Genes are placed on KEGG's reference pathway by orthology. The organism may not use every step.
Only part of this genome's gene assignments is listed here.

Reactions:
D-Alanine + (DAG)1 (Glc)2 (GlcNAc)1 (Gro)2 (*)1 (P)2 => (Ala)1 (DAG)1 (Glc)2 (GlcNAc)1 (Gro)2 (*)1 (P)2. ATP + D-Alanine + G13185 <=> AMP + Diphosphate + G13186 (R12812, EC 6.1.1.13). Catalysed by D-alanine--poly(phosphoribitol) ligase subunit 1: dltA (ACKP2L_01380); D-alanine--poly(phosphoribitol) ligase subunit 2: dltC (ACKP2L_01390).
D-Alanine + (DAG)1 (Gal)2 (Glc)1 (Gro)2 (*)1 (P)2 => (Ala)1 (DAG)1 (Gal)2 (Glc)1 (Gro)2 (*)1 (P)2. ATP + D-Alanine + G13192 <=> AMP + Diphosphate + G13193 (R12904, EC 6.1.1.13). Catalysed by D-alanine--poly(phosphoribitol) ligase subunit 1: dltA; D-alanine--poly(phosphoribitol) ligase subunit 2: dltC.
D-Alanine + alpha-Glycosylated WTA => (Ala)1 (Glc)1 (GlcNAc)1 (Gro)2 (ManNAc)1 (*)1 (P)2 (PP-Und)1. ATP + D-Alanine + alpha-Glycosylated WTA <=> AMP + Diphosphate + G13180 (R12863, EC 6.1.1.13). Catalysed by D-alanine--poly(phosphoribitol) ligase subunit 1: dltA; D-alanine--poly(phosphoribitol) ligase subunit 2: dltC.
D-Alanine + beta-Glycosylated WTA => (Ala)1 (Glc)1 (GlcNAc)1 (Gro)1 (ManNAc)1 (Rib-ol)2 (*)1 (P)3 (PP-Und)1. ATP + D-Alanine + beta-Glycosylated WTA <=> AMP + Diphosphate + G13171 (R12867, EC 6.1.1.13). Catalysed by D-alanine--poly(phosphoribitol) ligase subunit 1: dltA; D-alanine--poly(phosphoribitol) ligase subunit 2: dltC.
D-Alanine + alpha-O-GlcNAcylated WTA => (Ala)1 (GlcNAc)2 (Gro)2 (ManNAc)1 (Rib-ol)1 (*)1 (P)3 (PP-Und)1. ATP + D-Alanine + alpha-O-GlcNAcylated WTA <=> AMP + Diphosphate + G13175 (R12871, EC 6.1.1.13). Catalysed by D-alanine--poly(phosphoribitol) ligase subunit 1: dltA; D-alanine--poly(phosphoribitol) ligase subunit 2: dltC.
D-Alanine + beta-O-GlcNAcylated WTA => (Ala)1 (GlcNAc)2 (Gro)2 (ManNAc)1 (Rib-ol)1 (*)1 (P)3 (PP-Und)1. ATP + D-Alanine + beta-O-GlcNAcylated WTA <=> AMP + Diphosphate + G13177 (R12873, EC 6.1.1.13). Catalysed by D-alanine--poly(phosphoribitol) ligase subunit 1: dltA; D-alanine--poly(phosphoribitol) ligase subunit 2: dltC.
D-Alanine + (GlcNAc)2 (Gro)2 (ManNAc)1 (Rib-ol)1 (*)1 (P)3 (PP-Und)1 => (Ala)1 (GlcNAc)2 (Gro)2 (ManNAc)1 (Rib-ol)1 (*)1 (P)3 (PP-Und)1. ATP + D-Alanine + G13178 <=> AMP + Diphosphate + G13179 (R12875, EC 6.1.1.13). Catalysed by D-alanine--poly(phosphoribitol) ligase subunit 1: dltA; D-alanine--poly(phosphoribitol) ligase subunit 2: dltC.

The pathway described above: Teichoic acid biosynthesis - Oenococcus alcoholitolerans
KEGG pathway oao00552
Class: Metabolism > Glycan biosynthesis and metabolism

Teichoic acids (TAs) are a class of cell surface glycopolymers found in the cell wall of Gram-positive bacteria. They are anionic polymers consisting of glycerol phosphate (GroP) or ribitol phosphate (RboP) repeat units linked by phosphodiester bonds. There are two types of teichoic acids: wall teichoic acid (WTA), which is attached to peptidoglycan by a disaccharide linkage unit, and lipoteichoic acid (LTA), which is attached to the plasma membrane by the Glc-DAG anchor. The repat units of both WTA and LTA may further be modified by glycosyl residues and/or D-alanine esters, generating structural variations.
